Base excision repair - Aggregatimonas sangjinii
KEGG pathway asag03410
Organism: Aggregatimonas sangjinii (Prokaryotes > Bacteria > Bacteroidota > Aggregatimonas)
Derived from the reference map by orthology, which does not show that the pathway is active here.
Class: Genetic Information Processing > Replication and repair

Genes
FGM00_08470: endonuclease III [K10773; EC 3.2.2.-, 4.2.99.18]
FGM00_07665: uracil-DNA glycosylase [K03648; EC 3.2.2.27]
mutY (FGM00_19390): A/G-specific adenine glycosylase [K03575; EC 3.2.2.31]
FGM00_19640: DNA-3-methyladenine glycosylase I [K01246; EC 3.2.2.20]
xth (FGM00_19245): exodeoxyribonuclease III [K01142; EC 3.1.11.2]
polA (FGM00_14415): DNA polymerase I [K02335; EC 2.7.7.7]
recJ (FGM00_18595): single-stranded-DNA-specific exonuclease RecJ [K07462; EC 3.1.-.-]
ligA (FGM00_09175): NAD-dependent DNA ligase LigA [K01972; EC 6.5.1.2]
